A KEGG organism pathway
Organism: Cotesia glomerata (Eukaryotes > Animals > Insects > Hymenoptera)
Projected from a reference pathway through KEGG orthologs, so not all of it need apply to this organism.
Only part of this genome's gene assignments is listed here.

Interactions and regulation (reference wiring, genes placed by orthology)
- Dopamine activates Dop1/Dop2R/Dop1R2.
- 123261982 [AVP] activates AkhR.
- Calcitonin activates Dh31-R.
- 123269935 [LYPD6B] activates 123263262 [CHRNA6].
- N-Acetylaspartylglutamate activates Nmdar1/123260588 [GRIN3A].
- 4-Aminobutanoate activates Rdl.
- Acetylcholine activates 123263262 [CHRNA6].
- Serotonin activates 5-HT1/5-HT7.
- L-Glutamate activates GluRIB group (GluRIB, Nmdar1, 123259263 [GRIA1], 123260588 [GRIN3A]).
- L-Aspartate activates GluRIB group.
- L-Cysteate activates GluRIB group.
- L-Homocysteic acid activates GluRIB group.
- Melatonin activates 123267576 [MTNR1A].
- Porphyrin activates Tspo.
- L-Glutamate/L-Aspartate/L-Cysteate activates mGluR/123268487 [GRM7].
- 4-Aminobutanoate activates GABA-B-R1.
- Progesterone activates MSBP.
- Progesterone activates MSBP.

Genes
- Dop1 (123263232): dopamine receptor D1 [K04144]
- Dop2R (123263066): dopamine receptor D2 [K04145]
- Dop1R2 (123262805): dopamine receptor D1-like [K04148]
- 5-HT1 (123270173): 5-hydroxytryptamine receptor 1 [K04153]
- 5-HT7 (123264087): 5-hydroxytryptamine receptor 7 [K04163]
- 123266767: neurotensin receptor 1 [K04211]
- AkhR (123274466): arginine vasopressin receptor 1A [K04226]
- ETHR (123262886): growth hormone secretagogue receptor [K04284]
- 123267576: melatonin receptor type 1A [K04285]
- Dh31-R (123270511): calcitonin receptor-like [K04577]
- Dh44-R1 (123264996): corticotropin releasing hormone receptor 1 [K04578]
- 123260700: parathyroid hormone/parathyroid hormone-related peptide receptor-like isoform X1 [K04585]
- mGluR (123261907): metabotropic glutamate receptor 3 [K04606]
- 123268487: metabotropic glutamate receptor 7-like isoform X1 [K04609]
- GABA-B-R1 (123271694): gamma-aminobutyric acid type B receptor subunit 1 [K04615]
- 123263262: nicotinic acetylcholine receptor alpha-6 [K04808]
- Rdl (123266811): gamma-aminobutyric acid receptor subunit beta [K05181]
- 123259263: glutamate receptor 1-like isoform X1 [K05197]
- GluRIB (123266809): glutamate receptor 3 [K05199]
- Nmdar1 (123271206): glutamate receptor ionotropic, NMDA 1 [K05208]
- 123260588: glutamate receptor ionotropic, NMDA 3A [K05213]
- 123261982: arginine vasopressin [K05242]
- Tspo (123265725): translocator protein [K05770]
- CCAP-R (123261958): neuropeptide S receptor [K08376]
- MSBP (123261034): membrane-associated progesterone receptor component [K17278]
- 123269935: Ly-6/uPAR domain-containing protein 6B [K25368]

The pathway described above: Neuroactive ligand-receptor interaction - Cotesia glomerata
KEGG pathway cglo04080
Class: Environmental Information Processing > Signaling molecules and interaction
